1-deoxy-D-xylulose 5-phosphate biosynthesis in Porphyromonas crevioricanis

Class: Metabolic intermediate biosynthesis. Proteins placed by automatic annotation (unreviewed entries).

Sub-pathway: 1-deoxy-D-xylulose 5-phosphate from D-glyceraldehyde 3-phosphate and pyruvate
Step 1 of 1: 1-deoxy-D-xylulose-5-phosphate synthase (EC 2.2.1.7). Genes: dxs (NCTC12858_01439, A0A0A2G2A7)
  D-glyceraldehyde 3-phosphate + pyruvate + H(+) = 1-deoxy-D-xylulose 5-phosphate + CO2 [RHEA:12605]
